Alginate biosynthesis in Actinosynnema pretiosum

Class: Glycan biosynthesis. Proteins placed by automatic annotation (unreviewed entries).

Other members. Genes: CNX65_00275 (A0A290YYV4)
